One subsystem of AGORA2 Cedecea davisae DSM 4568, a genome-scale metabolic model of Cedecea davisae DSM 4568, version 2.01: 22 reactions and 28 genes.

reaction | equation | compartment | EC | gene rule | PMID
Deoxyribokinase | ATP + 2-deoxy-D-ribose -> 2-deoxy-D-ribose 5-phosphate(2-) + ADP + H+ | cytosol | 2.7.1.15 | g.32230.CDS.1044 or g.32230.CDS.4240 | -
2-Deoxy-D-ribose-5-phosphate acetaldehyde-lyase | 2-deoxy-D-ribose 5-phosphate(2-) <-> Acetaldehyde + Glyceraldehyde 3-phosphate | cytosol | 4.1.2.4 | g.32230.CDS.81 | -
2-dehydro-3-deoxy-D-gluconate-6-phosphate | 2-Dehydro-3-deoxy-D-gluconate 6-phosphate <-> Glyceraldehyde 3-phosphate + Pyruvate | cytosol | 4.1.2.14 | 566551.4.2420_1.peg | -
Transaldolase | Glyceraldehyde 3-phosphate + Sedoheptulose 7-phosphate <-> D-Erythrose 4-phosphate + D-Fructose 6-phosphate | cytosol | 2.2.1.2 | 566551.4.3016_41.peg or 566551.4.436_41.peg | -
Sedoheptulose 1,7-bisphosphate D-glyceraldehyde-3-phosphate-lyase | Sedoheptulose 1,7-bisphosphate <-> Dihydroxyacetone phosphate + D-Erythrose 4-phosphate | cytosol | 4.1.2.13 | g.32230.CDS.3135 or g.32230.CDS.2074 | -
Transketolase | D-Erythrose 4-phosphate + D-xylulose 5-phosphate(2-) <-> D-Fructose 6-phosphate + Glyceraldehyde 3-phosphate | cytosol | 2.2.1.1 | 566551.4.2893_43.peg or 566551.4.2894_44.peg or 566551.4.3017_42.peg or 566551.4.3578_42.peg | -
Transketolase | alpha-D-Ribose 5-phosphate + D-xylulose 5-phosphate(2-) <-> Glyceraldehyde 3-phosphate + Sedoheptulose 7-phosphate | cytosol | 2.2.1.1 | 566551.4.2893_43.peg or 566551.4.2894_44.peg or 566551.4.3017_42.peg or 566551.4.3578_42.peg | -
ATPSedoheptulose 7-phosphate 1-phosphotransferase | ATP + Sedoheptulose 7-phosphate -> ADP + H+ + Sedoheptulose 1,7-bisphosphate | cytosol | 2.7.1.11 | g.32230.CDS.4248 | -
2-Deoxy-D-Ribose 1-Phosphate 1, 5-Phosphomutase Ec:5.4.2.7 | 2-Deoxy-D-ribose 1-phosphate <-> 2-deoxy-D-ribose 5-phosphate(2-) | cytosol | 5.4.2.7 | g.32230.CDS.287 or g.32230.CDS.494 | -
glucose 6-phosphate dehydrogenase | D-Glucose 6-phosphate + NADP+ -> 6-phospho-D-glucono-1,5-lactone + H+ + NADPH | cytosol | - | 566551.4.peg.2422 | -
6-Phosphogluconolactonase | 6-phospho-D-glucono-1,5-lactone + H2O -> 6-Phospho-D-gluconate + H+ | cytosol | 3.1.1.31 | 566551.4.1026_32.peg | -
6-phosphogluconate dehydratase | 6-Phospho-D-gluconate -> 2-Dehydro-3-deoxy-D-gluconate 6-phosphate + H2O | cytosol | 4.2.1.12 | 566551.4.2421_2.peg | -
Phosphogluconate Dehydrogenase | 6-Phospho-D-gluconate + NADP+ -> CO2 + NADPH + D-ribulose 5-phosphate(2-) | cytosol | 1.1.1.351, 1.1.1.44 | 566551.4.2665_18.peg | -
Ribulose 5-Phosphate 3-Epimerase | D-ribulose 5-phosphate(2-) <-> D-xylulose 5-phosphate(2-) | cytosol | 5.1.3.1 | g.32230.CDS.3318 or g.32230.CDS.2238 | -
gluconokinase | ATP + D-gluconate -> 6-Phospho-D-gluconate + ADP + H+ | cytosol | 2.7.1.12 | g.32230.CDS.4179 or g.32230.CDS.4179 | -
beta-D-Glucose:quinone 1-oxoreductase (menaquinone) | beta D-glucose + Menaquinone 8 <-> Gluconolactone + Menaquinol 8 | cytosol | - | 566551.4.peg.536 | -
beta-D-Glucose:quinone 1-oxoreductase (ubiquinone), irreversible | beta D-glucose + Ubiquinone-8 -> Gluconolactone + Ubiquinol-8 | cytosol | - | 566551.4.peg.536 | -
Phosphopentomutase | alpha-D-Ribose 1-phosphate <-> alpha-D-Ribose 5-phosphate | cytosol | 5.4.2.-, 5.4.2.2, 5.4.2.7 | g.32230.CDS.287 or g.32230.CDS.494 | -
Phosphoribosylpyrophosphate Synthetase | ATP + alpha-D-Ribose 5-phosphate <-> AMP + H+ + 5-Phospho-alpha-D-ribose 1-diphosphate | cytosol | 2.7.6.1 | g.32230.CDS.2108 | -
Ribokinase | ATP + D-ribose -> ADP + H+ + alpha-D-Ribose 5-phosphate | cytosol | 2.7.1.15 | g.32230.CDS.1044 or g.32230.CDS.4240 | -
D-Ribulokinase | ATP + D-ribulose -> ADP + H+ + D-ribulose 5-phosphate(2-) | cytosol | 2.7.1.47 | g.32230.CDS.3862 or g.32230.CDS.2749 | -
Xylulokinase | ATP + D-xylulose -> ADP + H+ + D-xylulose 5-phosphate(2-) | cytosol | 2.7.1.17 | g.32230.CDS.4090 or g.32230.CDS.2027 | -

Subsystem: Pentose phosphate pathway